Clusters of the STRING functional association network
Organism: Nelumbo nucifera
Each line gives the genes, then the name.

LOC104589919, LOC104586157, LOC104589649, LOC104587007, LOC104591516, LOC104588863, LOC104588932, LOC104590248, LOC104590265, LOC104594227, LOC104591709, LOC104591989, LOC104592528, LOC104592892, LOC104594523, LOC104598135, LOC104599183, LOC104599833, LOC104600420, LOC104596449, LOC104600492, LOC104598573, LOC104598838, LOC104601404, LOC104605437, LOC104605469, LOC104606460, LOC104603941, LOC104606608, LOC104604138, LOC104608064, LOC104607037, LOC104605324, LOC104608444, LOC104609742, LOC104606037, LOC104606461, LOC104607157, LOC104607714, LOC104610223, LOC104611281, LOC104611640, LOC104611936, LOC104610387, LOC104586742, LOC104600146, LOC104600672, LOC104605284 -> Mixed, incl. SAGA-type complex, and Aluminum-activated malate transporter
LOC104589919, LOC104586157, LOC104589649, LOC104587007, LOC104591516, LOC104588863, LOC104588932, LOC104590248, LOC104590265, LOC104594227, LOC104591709, LOC104591989, LOC104592528, LOC104592892, LOC104594523, LOC104598135, LOC104599183, LOC104600420, LOC104596449, LOC104600492, LOC104598838, LOC104601404, LOC104605437, LOC104605469, LOC104606460, LOC104606608, LOC104604138, LOC104608064, LOC104605324, LOC104608444, LOC104606037, LOC104606461, LOC104607157, LOC104607714, LOC104610223, LOC104611281, LOC104611640, LOC104611936, LOC104610387, LOC104586742, LOC104600146, LOC104600672, LOC104605284 -> Mixed, incl. SAGA-type complex, and Aluminum-activated malate transporter
LOC104589919, LOC104586157, LOC104589649, LOC104587007, LOC104591516, LOC104588863, LOC104588932, LOC104590248, LOC104590265, LOC104594227, LOC104591709, LOC104591989, LOC104592528, LOC104592892, LOC104594523, LOC104598135, LOC104599183, LOC104600420, LOC104596449, LOC104600492, LOC104601404, LOC104605437, LOC104606460, LOC104606608, LOC104604138, LOC104608064, LOC104605324, LOC104606037, LOC104606461, LOC104607714, LOC104610223, LOC104611281, LOC104611640, LOC104611936, LOC104610387, LOC104586742, LOC104600146, LOC104600672 -> SAGA-type complex, and Aluminum-activated malate transporter
LOC104589919, LOC104586157, LOC104589649, LOC104591516, LOC104588932, LOC104590248, LOC104594227, LOC104591709, LOC104591989, LOC104592528, LOC104592892, LOC104594523, LOC104598135, LOC104599183, LOC104600420, LOC104596449, LOC104600492, LOC104601404, LOC104605437, LOC104606460, LOC104606608, LOC104604138, LOC104608064, LOC104605324, LOC104606037, LOC104606461, LOC104607714, LOC104610223, LOC104611640, LOC104611936, LOC104610387, LOC104586742, LOC104600672 -> SAGA-type complex, and Aluminum-activated malate transporter
LOC104586157, LOC104589649, LOC104591516, LOC104590248, LOC104594227, LOC104591709, LOC104592528, LOC104592892, LOC104594523, LOC104598135, LOC104596449, LOC104601404, LOC104605437, LOC104606460, LOC104606608, LOC104604138, LOC104608064, LOC104605324, LOC104606037, LOC104606461, LOC104607714, LOC104610223, LOC104611936, LOC104610387, LOC104586742, LOC104600672 -> SAGA-type complex, and Aluminum-activated malate transporter
LOC104586157, LOC104589649, LOC104591516, LOC104590248, LOC104594227, LOC104591709, LOC104592528, LOC104592892, LOC104594523, LOC104598135, LOC104605437, LOC104606608, LOC104604138, LOC104608064, LOC104605324, LOC104606037, LOC104607714, LOC104610223, LOC104611936, LOC104610387, LOC104600672 -> SAGA-type complex, and Transcriptional adaptor 2
LOC104586157, LOC104589649, LOC104591516, LOC104594227, LOC104591709, LOC104592528, LOC104592892, LOC104594523, LOC104598135, LOC104606608, LOC104604138, LOC104605324, LOC104606037, LOC104607714, LOC104611936, LOC104600672 -> SAGA-type complex, and Transcriptional adaptor 2
LOC104591516, LOC104591709, LOC104592528, LOC104594523, LOC104606608, LOC104604138, LOC104605324, LOC104607714, LOC104611936, LOC104600672 -> SAGA-type complex
LOC104591516, LOC104594523, LOC104605324, LOC104607714, LOC104600672 -> SAGA complex
LOC104586157, LOC104589649, LOC104594227, LOC104592892, LOC104598135, LOC104606037 -> Mixed, incl. DUBm complex, and Transcriptional adaptor 2
LOC104589919, LOC104591989, LOC104599183, LOC104600492, LOC104611640 -> Transcriptional regulator of RNA polII, SAGA, subunit, and PHL domain
LOC104602991, LOC104603964, LOC104609322, LOC104609702, LOC104612924 -> Fusaric acid resistance protein family, and Xenobiotic catabolic process
LOC104589673, LOC104589780, LOC104594346, LOC104597624, LOC104608205, LOC104609346 -> Mixed, incl. Dynamin, GTPase, and Domain unknown function DUF295
LOC104588273, LOC104588779, LOC104595830, LOC104600991, LOC104600944 -> Mixed, incl. Protein Dr1 homolog, and Negative cofactor 2 complex
LOC104587092, LOC104587093, LOC104590972, LOC104587776, LOC104593969, LOC104591141, LOC104593966, LOC104595823, LOC104591662, LOC104595421, LOC104596509, LOC104596137, LOC104595431, LOC104595821, LOC104597527, LOC104601989, LOC104600542, LOC104603494, LOC104605310, LOC104603495, LOC104609274, LOC104612446, LOC104612443, LOC104610403, LOC104611974, LOC104612442, LOC104595959, LOC104597763, LOC109113904 -> Oxylipin biosynthetic process, and Barwin family
LOC104590972, LOC104587776, LOC104595823, LOC104591662, LOC104595421, LOC104596509, LOC104595431, LOC104595821, LOC104597527, LOC104601989, LOC104600542, LOC104603494, LOC104605310, LOC104603495, LOC104609274, LOC104611974, LOC104595959, LOC104597763, LOC109113904 -> Oxylipin biosynthetic process
LOC104587776, LOC104595823, LOC104591662, LOC104595421, LOC104596509, LOC104595431, LOC104597527, LOC104601989, LOC104603494, LOC104605310, LOC104609274, LOC104611974 -> Oxylipin biosynthetic process
LOC104595823, LOC104591662, LOC104596509, LOC104597527, LOC104603494, LOC104611974 -> Lipoxygenase, iron binding site
